Organism: Cardamine hirsuta
Source: MapMan bin assignment (PLAZA 5.0)

Genes assigned to this bin (1):
- CARHR070810

MapMan bin: DNA damage response > DNA damage sensing and signalling > DNA damage checkpoint activation > checkpoint activation factor (MEI1)
Identifier: 14.1.3.4
Parent bin: DNA damage response > DNA damage sensing and signalling > DNA damage checkpoint activation
